CTP biosynthesis via de novo pathway in Methanotorris igneus Kol 5

Class: Pyrimidine metabolism. Proteins placed by automatic annotation (unreviewed entries).

Sub-pathway: UDP from UMP (UMPK route)
Step 1 of 1: UMP kinase (EC 2.7.4.22). Genes: pyrH (Metig_1494, F6BAL5)
  UMP + ATP = UDP + ADP [RHEA:24400]

Sub-pathway: CTP from UDP
Step 2 of 2: CTP synthase (glutamine hydrolyzing) (EC 6.3.4.2). Genes: pyrG (Metig_0686, F6BCM5)
  UTP + L-glutamine + ATP + H2O = CTP + L-glutamate + ADP + phosphate + 2 H(+) [RHEA:26426]
  UTP + NH4(+) + ATP = CTP + ADP + phosphate + 2 H(+) [RHEA:16597]
  L-glutamine + H2O = L-glutamate + NH4(+) [RHEA:15889]
